Organism: Malus domestica
Source: MapMan bin assignment (PLAZA 5.0)

Subunit 3 (2):
MD05G1087400, MD10G1096200

Subunit 12 (3):
MD12G1077100, MD14G1070900, MD14G1071000

Subunit 4 (5):
MD06G1233600, MD15G1331500, MD14G1240400, MD05G1363300, MD10G1340900

Subunit 5 (6):
MD02G1080800, MD12G1081300, MD07G1036700, MD00G1170800, MD14G1084600, MD02G1093900

Subunit 6 (3):
MD17G1234800, MD12G1011200, MD09G1242800

Subunit 7 (6):
MD06G1239600, MD13G1206500, MD13G1206600, MD14G1245600, MD16G1207700, MD16G1207800

Subunit 8 (6):
MD01G1023800, MD03G1174900, MD04G1053300, MD05G1057600, MD11G1193000, MD15G1329500

Subunit 9 (2):
MD13G1156200, MD16G1157100

Subunit 10 (2):
MD05G1050000, MD10G1057300

Subunit 11 (3):
MD05G1071600, MD10G1078400, MD10G1083600

MapMan bin: RNA biosynthesis > DNA-dependent RNA polymerase (Pol) complexes > Pol I-V shared regulatory components
Identifier: 15.1.6
Parent bin: RNA biosynthesis > DNA-dependent RNA polymerase (Pol) complexes
Child terms with annotated genes: RNA biosynthesis > DNA-dependent RNA polymerase (Pol) complexes > Pol I-V shared regulatory components > subunit 3 (2); RNA biosynthesis > DNA-dependent RNA polymerase (Pol) complexes > Pol I-V shared regulatory components > subunit 12 (3); RNA biosynthesis > DNA-dependent RNA polymerase (Pol) complexes > Pol I-V shared regulatory components > subunit 4 (5); RNA biosynthesis > DNA-dependent RNA polymerase (Pol) complexes > Pol I-V shared regulatory components > subunit 5 (6); RNA biosynthesis > DNA-dependent RNA polymerase (Pol) complexes > Pol I-V shared regulatory components > subunit 6 (3); RNA biosynthesis > DNA-dependent RNA polymerase (Pol) complexes > Pol I-V shared regulatory components > subunit 7 (6); RNA biosynthesis > DNA-dependent RNA polymerase (Pol) complexes > Pol I-V shared regulatory components > subunit 8 (6); RNA biosynthesis > DNA-dependent RNA polymerase (Pol) complexes > Pol I-V shared regulatory components > subunit 9 (2); RNA biosynthesis > DNA-dependent RNA polymerase (Pol) complexes > Pol I-V shared regulatory components > subunit 10 (2); RNA biosynthesis > DNA-dependent RNA polymerase (Pol) complexes > Pol I-V shared regulatory components > subunit 11 (3)
